EMBL GEMs Wenxinia marina DSM 24838: Glycerophospholipid metabolism
Organism: Wenxinia marina DSM 24838
115 reactions and 16 genes.
The model file names no subsystems; reactions are grouped by the subsystem or pathway that their identifiers have in BiGG, VMH, KEGG or MetaCyc, so a group may be only a fragment of its pathway.

reaction | equation | compartment | EC | gene rule | PMID
Acyl-(acyl carrier protein):phosphate acyltransferase (C12:0) | Dodecanoyl-ACP (n-C12:0ACP) + H+ + Phosphate => Acyl carrier protein + Dodecanoly-phosphate (n-C12:0) | cytosol | - | WP_018302083.1 or (WP_018301120.1 and WP_018302083.1) | -
Acyl-phosphate:glycerol-3-phosphate acyltransferase (C12:0) | Dodecanoly-phosphate (n-C12:0) + Glycerol 3-phosphate => 1-dodecanoyl-sn-glycerol 3-phosphate + H+ + Phosphate | cytosol | - | WP_018304099.1 | -
1-tetradecanoyl-sn-glycerol 3-phosphate O-acyltransferase (n-C12:0) | 1-dodecanoyl-sn-glycerol 3-phosphate + Dodecanoyl-ACP (n-C12:0ACP) => Acyl carrier protein + 1,2-didodecanoyl-sn-glycerol 3-phosphate | cytosol | 2.3.1.51 | - | -
CDP-diacylglycerol synthetase (n-C12:0) | CTP + H+ + 1,2-didodecanoyl-sn-glycerol 3-phosphate => CDP-1,2-didodecanoylglycerol + Diphosphate | cytosol | 2.7.7.41 | WP_018301729.1 or WP_018302448.1 | -
Phosphatidylglycerol synthase (n-C12:0) | CDP-1,2-didodecanoylglycerol + Glycerol 3-phosphate => CMP + H+ + Phosphatidylglycerophosphate (didodecanoyl, n-C12:0) | cytosol | 2.7.8.5 | WP_026198552.1 | -
Phosphatidylglycerol phosphate phosphatase (n-C14:0) | H2O + Phosphatidylglycerophosphate (didodecanoyl, n-C12:0) => Phosphatidylglycerol (didodecanoyl, n-C12:0) + Phosphate | cytosol | 3.1.3.27 | WP_018303167.1 | -
Acylphosphatase (C12:0) | Dodecanoly-phosphate (n-C12:0) + H2O => Dodecanoate (n-C12:0) + 2 H+ + Phosphate | cytosol | - | WP_018301759.1 | -
2-acyl-glycerophospho-ethanolamine acyltransferase (n-C12:0) | 2-Acyl-sn-glycero-3-phosphoethanolamine (n-C12:0) + ATP + Dodecanoate (n-C12:0) => AMP + Phosphatidylethanolamine (didodecanoyl, n-C12:0) + Diphosphate | cytosol | - | WP_018301730.1 | -
Acyl-(acyl carrier protein):phosphate acyltransferase (C14:0) | H+ + Myristoyl-ACP (n-C14:0ACP) + Phosphate => Acyl carrier protein + Tetradecanoyl-phosphate (n-C14:0) | cytosol | - | WP_018302083.1 or (WP_018301120.1 and WP_018302083.1) | -
Acyl-phosphate:glycerol-3-phosphate acyltransferase (C14:0) | Glycerol 3-phosphate + Tetradecanoyl-phosphate (n-C14:0) => 1-tetradecanoyl-sn-glycerol 3-phosphate + H+ + Phosphate | cytosol | - | WP_018304099.1 | -
1-tetradecanoyl-sn-glycerol 3-phosphate O-acyltransferase (n-C14:0) | 1-tetradecanoyl-sn-glycerol 3-phosphate + Myristoyl-ACP (n-C14:0ACP) => Acyl carrier protein + 1,2-ditetradecanoyl-sn-glycerol 3-phosphate | cytosol | 2.3.1.51 | - | -
CDP-diacylglycerol synthetase (n-C14:0) | CTP + H+ + 1,2-ditetradecanoyl-sn-glycerol 3-phosphate => CDP-1,2-ditetradecanoylglycerol + Diphosphate | cytosol | 2.7.7.41 | WP_018301729.1 or WP_018302448.1 | -
Phosphatidylglycerol synthase (n-C14:0) | CDP-1,2-ditetradecanoylglycerol + Glycerol 3-phosphate => CMP + H+ + Phosphatidylglycerophosphate (ditetradecanoyl, n-C14:0) | cytosol | - | WP_026198552.1 | -
Phosphatidylglycerol phosphate phosphatase (n-C14:0) | H2O + Phosphatidylglycerophosphate (ditetradecanoyl, n-C14:0) => Phosphatidylglycerol (ditetradecanoyl, n-C14:0) + Phosphate | cytosol | - | WP_018303167.1 | -
Acylphosphatase (C14:0) | H2O + Tetradecanoyl-phosphate (n-C14:0) => 2 H+ + Phosphate + Tetradecanoate (n-C14:0) | cytosol | - | WP_018301759.1 | -
2-acyl-glycerophospho-ethanolamine acyltransferase (n-C14:0) | 2-Acyl-sn-glycero-3-phosphoethanolamine (n-C14:0) + ATP + Tetradecanoate (n-C14:0) => AMP + Phosphatidylethanolamine (ditetradecanoyl, n-C14:0) + Diphosphate | cytosol | - | WP_018301730.1 | -
Acyl-(acyl carrier protein):phosphate acyltransferase (C14:1) | H+ + Phosphate + Cis-tetradec-7-enoyl-[acyl-carrier protein] (n-C14:1) => Acyl carrier protein + Tetradecanoyl-phosphate (n-C14:1) | cytosol | - | WP_018302083.1 or (WP_018301120.1 and WP_018302083.1) | -
Acyl-phosphate:glycerol-3-phosphate acyltransferase (C14:1) | Glycerol 3-phosphate + Tetradecanoyl-phosphate (n-C14:1) => 1-tetradec-7-enoyl-sn-glycerol 3-phosphate + H+ + Phosphate | cytosol | - | WP_018304099.1 | -
1-tetradec-7-enoyl-sn-glycerol 3-phosphate O-acyltransferase (n-C14:1) | 1-tetradec-7-enoyl-sn-glycerol 3-phosphate + Cis-tetradec-7-enoyl-[acyl-carrier protein] (n-C14:1) => Acyl carrier protein + 1,2-ditetradec-7-enoyl-sn-glycerol 3-phosphate | cytosol | 2.3.1.51 | - | -
CDP-diacylglycerol synthetase (n-C14:1) | CTP + H+ + 1,2-ditetradec-7-enoyl-sn-glycerol 3-phosphate => CDP-1,2-ditetradec-7-enoylglycerol + Diphosphate | cytosol | 2.7.7.41 | WP_018301729.1 or WP_018302448.1 | -
Phosphatidylglycerol synthase (n-C14:1) | CDP-1,2-ditetradec-7-enoylglycerol + Glycerol 3-phosphate => CMP + H+ + Phosphatidylglycerophosphate (ditetradec-7-enoyl, n-C14:1) | cytosol | - | WP_026198552.1 | -
Phosphatidylglycerol phosphate phosphatase (n-C14:1) | H2O + Phosphatidylglycerophosphate (ditetradec-7-enoyl, n-C14:1) => Phosphatidylglycerol (ditetradec-7-enoyl, n-C14:1) + Phosphate | cytosol | - | WP_018303167.1 | -
Acylphosphatase (C14:1) | H2O + Tetradecanoyl-phosphate (n-C14:1) => 2 H+ + Phosphate + Tetradecenoate (n-C14:1) | cytosol | - | WP_018301759.1 | -
2-acyl-glycerophospho-ethanolamine acyltransferase (n-C14:1) | 2-Acyl-sn-glycero-3-phosphoethanolamine (n-C14:1) + ATP + Tetradecenoate (n-C14:1) => AMP + Phosphatidylethanolamine (ditetradec-7-enoyl, n-C14:1) + Diphosphate | cytosol | - | WP_018301730.1 | -
Acyl-(acyl carrier protein):phosphate acyltransferase (C16:0) | H+ + Palmitoyl-ACP (n-C16:0ACP) + Phosphate => Acyl carrier protein + Hexadecanoyl-phosphate (n-C16:0) | cytosol | - | WP_018302083.1 or (WP_018301120.1 and WP_018302083.1) | -
Acyl-phosphate:glycerol-3-phosphate acyltransferase (C16:0) | Glycerol 3-phosphate + Hexadecanoyl-phosphate (n-C16:0) => 1-hexadecanoyl-sn-glycerol 3-phosphate + H+ + Phosphate | cytosol | - | WP_018304099.1 | -
1-hexadecanoyl-sn-glycerol 3-phosphate O-acyltransferase (n-C16:0) | 1-hexadecanoyl-sn-glycerol 3-phosphate + Palmitoyl-ACP (n-C16:0ACP) => Acyl carrier protein + 1,2-dihexadecanoyl-sn-glycerol 3-phosphate | cytosol | 2.3.1.51 | - | -
CDP-diacylglycerol synthetase (n-C16:0) | CTP + H+ + 1,2-dihexadecanoyl-sn-glycerol 3-phosphate => CDP-1,2-dihexadecanoylglycerol + Diphosphate | cytosol | 2.7.7.41 | WP_018301729.1 or WP_018302448.1 | -
CDPPT160 | CDP-1,2-dihexadecanoylglycerol + Myo-Inositol => CMP + H+ + Phosphatidyl 1D myo inositol | cytosol | - | - | -
Phosphatidylglycerol synthase (n-C16:0) | CDP-1,2-dihexadecanoylglycerol + Glycerol 3-phosphate => CMP + H+ + Phosphatidylglycerophosphate (dihexadecanoyl, n-C16:0) | cytosol | 2.7.8.5 | WP_026198552.1 | -
Phosphatidylglycerol phosphate phosphatase (n-C16:0) | H2O + Phosphatidylglycerophosphate (dihexadecanoyl, n-C16:0) => Phosphatidylglycerol (dihexadecanoyl, n-C16:0) + Phosphate | cytosol | 3.1.3.27 | WP_018303167.1 | -
Phosphatidylserine syntase (n-C16:0) | CDP-1,2-dihexadecanoylglycerol + L-Serine => CMP + H+ + Phosphatidylserine (dihexadecanoyl, n-C16:0) | cytosol | 2.7.8.8 | - | -
Phosphatidylserine decarboxylase (n-C16:0) | H+ + Phosphatidylserine (dihexadecanoyl, n-C16:0) => CO2 + Phosphatidylethanolamine (dihexadecanoyl, n-C16:0) | cytosol | 4.1.1.65 | - | -
Acylphosphatase (C16:0) | H2O + Hexadecanoyl-phosphate (n-C16:0) => 2 H+ + Hexadecanoate (n-C16:0) + Phosphate | cytosol | - | WP_018301759.1 | -
2-acyl-glycerophospho-ethanolamine acyltransferase (n-C16:0) | 2-Acyl-sn-glycero-3-phosphoethanolamine (n-C16:0) + ATP + Hexadecanoate (n-C16:0) => AMP + Phosphatidylethanolamine (dihexadecanoyl, n-C16:0) + Diphosphate | cytosol | 2.3.1.40 | WP_018301730.1 | -
Acyl-(acyl carrier protein):phosphate acyltransferase (C16:1) | H+ + Cis-hexadec-9-enoyl-[acyl-carrier protein] (n-C16:1) + Phosphate => Acyl carrier protein + Hexadecanoyl-phosphate (n-C16:1) | cytosol | - | WP_018302083.1 or (WP_018301120.1 and WP_018302083.1) | -
Acyl-phosphate:glycerol-3-phosphate acyltransferase (C16:1) | Glycerol 3-phosphate + Hexadecanoyl-phosphate (n-C16:1) => 1-hexadec-9-enoyl-sn-glycerol 3-phosphate + H+ + Phosphate | cytosol | - | WP_018304099.1 | -
1-hexadec-7-enoyl-sn-glycerol 3-phosphate O-acyltransferase (n-C16:1) | 1-hexadec-9-enoyl-sn-glycerol 3-phosphate + Cis-hexadec-9-enoyl-[acyl-carrier protein] (n-C16:1) => Acyl carrier protein + 1,2-dihexadec-9-enoyl-sn-glycerol 3-phosphate | cytosol | 2.3.1.51 | - | -
CDP-diacylglycerol synthetase (n-C16:1) | CTP + H+ + 1,2-dihexadec-9-enoyl-sn-glycerol 3-phosphate => CDP-1,2-dihexadec-9-enoylglycerol + Diphosphate | cytosol | 2.7.7.41 | WP_018301729.1 or WP_018302448.1 | -
Phosphatidylglycerol synthase (n-C16:1) | CDP-1,2-dihexadec-9-enoylglycerol + Glycerol 3-phosphate => CMP + H+ + Phosphatidylglycerophosphate (dihexadec-9-enoyl, n-C16:1) | cytosol | 2.7.8.5 | WP_026198552.1 | -
Phosphatidylglycerol phosphate phosphatase (n-C16:1) | H2O + Phosphatidylglycerophosphate (dihexadec-9-enoyl, n-C16:1) => Phosphatidylglycerol (dihexadec-9-enoyl, n-C16:1) + Phosphate | cytosol | 3.1.3.27 | WP_018303167.1 | -
Acylphosphatase (C16:1) | H2O + Hexadecanoyl-phosphate (n-C16:1) => 2 H+ + Hexadecenoate (n-C16:1) + Phosphate | cytosol | - | WP_018301759.1 | -
2-acyl-glycerophospho-ethanolamine acyltransferase (n-C16:1) | 2-Acyl-sn-glycero-3-phosphoethanolamine (n-C16:1) + ATP + Hexadecenoate (n-C16:1) => AMP + Phosphatidylethanolamine (dihexadec-9enoyl, n-C16:1) + Diphosphate | cytosol | - | WP_018301730.1 | -
Acyl-(acyl carrier protein):phosphate acyltransferase (C18:0) | H+ + Octadecanoyl-ACP (n-C18:0ACP) + Phosphate => Acyl carrier protein + Octadecanoyl-phosphate (n-C18:0) | cytosol | - | WP_018302083.1 or (WP_018301120.1 and WP_018302083.1) | -
Acyl-phosphate:glycerol-3-phosphate acyltransferase (C18:0) | Glycerol 3-phosphate + Octadecanoyl-phosphate (n-C18:0) => 1-octadecanoyl-sn-glycerol 3-phosphate + H+ + Phosphate | cytosol | - | WP_018304099.1 | -
1-octadecanoyl-sn-glycerol 3-phosphate O-acyltransferase (n-C18:0) | 1-octadecanoyl-sn-glycerol 3-phosphate + Octadecanoyl-ACP (n-C18:0ACP) => Acyl carrier protein + 1,2-dioctadecanoyl-sn-glycerol 3-phosphate | cytosol | 2.3.1.51 | - | -
CDP-diacylglycerol synthetase (n-C18:0) | CTP + H+ + 1,2-dioctadecanoyl-sn-glycerol 3-phosphate => CDP-1,2-dioctadecanoylglycerol + Diphosphate | cytosol | 2.7.7.41 | WP_018301729.1 or WP_018302448.1 | -
Phosphatidylglycerol synthase (n-C18:0) | CDP-1,2-dioctadecanoylglycerol + Glycerol 3-phosphate => CMP + H+ + Phosphatidylglycerophosphate (dioctadecanoyl, n-C18:0) | cytosol | 2.7.8.5 | WP_026198552.1 | -
Phosphatidylglycerol phosphate phosphatase (n-C18:0) | H2O + Phosphatidylglycerophosphate (dioctadecanoyl, n-C18:0) => Phosphatidylglycerol (dioctadecanoyl, n-C18:0) + Phosphate | cytosol | 3.1.3.27 | WP_018303167.1 | -
Phosphatidylserine syntase (n-C18:0) | CDP-1,2-dioctadecanoylglycerol + L-Serine => CMP + H+ + Phosphatidylserine (dioctadecanoyl, n-C18:0) | cytosol | 2.7.8.8 | - | -
Phosphatidylserine decarboxylase (n-C18:0) | H+ + Phosphatidylserine (dioctadecanoyl, n-C18:0) => CO2 + Phosphatidylethanolamine (dioctadecanoyl, n-C18:0) | cytosol | 4.1.1.65 | - | -
Acylphosphatase (C18:0) | H2O + Octadecanoyl-phosphate (n-C18:0) => 2 H+ + Octadecanoate (n-C18:0) + Phosphate | cytosol | - | WP_018301759.1 | -
Acyl-(acyl carrier protein):phosphate acyltransferase (C18:1) | H+ + Cis-octadec-11-enoyl-[acyl-carrier protein] (n-C18:1) + Phosphate => Acyl carrier protein + Octadecanoyl-phosphate (n-C18:1) | cytosol | - | WP_018302083.1 or (WP_018301120.1 and WP_018302083.1) | -
Acyl-phosphate:glycerol-3-phosphate acyltransferase (C18:1) | Glycerol 3-phosphate + Octadecanoyl-phosphate (n-C18:1) => 1-octadec-11-enoyl-sn-glycerol 3-phosphate + H+ + Phosphate | cytosol | - | WP_018304099.1 | -
1-octadec-7-enoyl-sn-glycerol 3-phosphate O-acyltransferase (n-C18:1) | 1-octadec-11-enoyl-sn-glycerol 3-phosphate + Cis-octadec-11-enoyl-[acyl-carrier protein] (n-C18:1) => Acyl carrier protein + 1,2-dioctadec-11-enoyl-sn-glycerol 3-phosphate | cytosol | 2.3.1.51 | - | -
CDP-diacylglycerol synthetase (n-C18:1) | CTP + H+ + 1,2-dioctadec-11-enoyl-sn-glycerol 3-phosphate => CDP-1,2-dioctadec-11-enoylglycerol + Diphosphate | cytosol | 2.7.7.41 | WP_018301729.1 or WP_018302448.1 | -
Phosphatidylglycerol synthase (n-C18:1) | CDP-1,2-dioctadec-11-enoylglycerol + Glycerol 3-phosphate => CMP + H+ + Phosphatidylglycerophosphate (dioctadec-11-enoyl, n-C18:1) | cytosol | 2.7.8.5 | WP_026198552.1 | -
Phosphatidylglycerol phosphate phosphatase (n-C18:1) | H2O + Phosphatidylglycerophosphate (dioctadec-11-enoyl, n-C18:1) => Phosphatidylglycerol (dioctadec-11-enoyl, n-C18:1) + Phosphate | cytosol | 3.1.3.27 | WP_018303167.1 | -
Acylphosphatase (C18:1) | H2O + Octadecanoyl-phosphate (n-C18:1) => 2 H+ + Octadecenoate (n-C18:1) + Phosphate | cytosol | - | WP_018301759.1 | -
2-acyl-glycerophospho-ethanolamine acyltransferase (n-C18:1) | 2-Acyl-sn-glycero-3-phosphoethanolamine (n-C18:1) + ATP + Octadecenoate (n-C18:1) => AMP + Phosphatidylethanolamine (dioctadec-11-enoyl, n-C18:1) + Diphosphate | cytosol | - | WP_018301730.1 | -
Aldose reductase (acetol) | Acetol + H+ + NADH => (R)-Propane-1,2-diol + NAD+ | cytosol | - | - | -
Diacylglycerol kinase (n-C16:0) | 1,2-Diacyl-sn-glycerol (dihexadecanoyl, n-C16:0) + ATP => ADP + H+ + 1,2-dihexadecanoyl-sn-glycerol 3-phosphate | cytosol | 2.7.1.107 | WP_051081073.1 | -
Lysophospholipase L2 (2-acylglycerophosphoethanolamine, n-C16:0) | 2-Acyl-sn-glycero-3-phosphoethanolamine (n-C16:0) + H2O => Sn-Glycero-3-phosphoethanolamine + H+ + Hexadecanoate (n-C16:0) | cytosol | 3.1.1.5 | WP_018302481.1 | -
Glycerophosphodiester phosphodiesterase (Glycerophosphoethanolamine) | Sn-Glycero-3-phosphoethanolamine + H2O => Ethanolamine + Glycerol 3-phosphate + H+ | cytosol | 3.1.4.46 | WP_018304350.1 | -
Glycerol-3-phosphate acyltransferase (C12:0) | Dodecanoyl-ACP (n-C12:0ACP) + Glycerol 3-phosphate => 1-dodecanoyl-sn-glycerol 3-phosphate + Acyl carrier protein | cytosol | 2.3.1.15 | WP_018304258.1 | -
Glycerol-3-phosphate acyltransferase (C14:0) | Glycerol 3-phosphate + Myristoyl-ACP (n-C14:0ACP) => 1-tetradecanoyl-sn-glycerol 3-phosphate + Acyl carrier protein | cytosol | 2.3.1.15 | WP_018304258.1 | -
Glycerol-3-phosphate acyltransferase (C14:1) | Glycerol 3-phosphate + Cis-tetradec-7-enoyl-[acyl-carrier protein] (n-C14:1) => 1-tetradec-7-enoyl-sn-glycerol 3-phosphate + Acyl carrier protein | cytosol | 2.3.1.15 | WP_018304258.1 | -
Glycerol-3-phosphate acyltransferase (C16:0) | Glycerol 3-phosphate + Palmitoyl-ACP (n-C16:0ACP) => 1-hexadecanoyl-sn-glycerol 3-phosphate + Acyl carrier protein | cytosol | 2.3.1.15 | WP_018304258.1 | -
Glycerol-3-phosphate acyltransferase (C16:1) | Glycerol 3-phosphate + Cis-hexadec-9-enoyl-[acyl-carrier protein] (n-C16:1) => 1-hexadec-9-enoyl-sn-glycerol 3-phosphate + Acyl carrier protein | cytosol | 2.3.1.15 | WP_018304258.1 | -
Glycerol-3-phosphate acyltransferase (C18:0) | Glycerol 3-phosphate + Octadecanoyl-ACP (n-C18:0ACP) => 1-octadecanoyl-sn-glycerol 3-phosphate + Acyl carrier protein | cytosol | 2.3.1.15 | WP_018304258.1 | -
Glycerol-3-phosphate acyltransferase (C18:1) | Glycerol 3-phosphate + Cis-octadec-11-enoyl-[acyl-carrier protein] (n-C18:1) => 1-octadec-11-enoyl-sn-glycerol 3-phosphate + Acyl carrier protein | cytosol | 2.3.1.15 | WP_018304258.1 | -
Glycerol-3-phosphate dehydrogenase (NAD) | Glycerol 3-phosphate + NAD+ <=> Dihydroxyacetone phosphate + H+ + NADH | cytosol | 1.1.1.94 | WP_018304594.1 | -
Lysophospholipase L2 (2-acylglycerophosphoethanolamine, n-C18:0) | 2-Acyl-sn-glycero-3-phosphoethanolamine (n-C18:0) + H2O => Sn-Glycero-3-phosphoethanolamine + H+ + Octadecanoate (n-C18:0) | cytosol | 3.1.1.5 | WP_018302481.1 | -
Phosphatidylglycerol phosphate phosphatase (periplasm, n-C14:0) | H2O + Phosphatidylglycerophosphate (didodecanoyl, n-C12:0) => Phosphatidylglycerol (didodecanoyl, n-C12:0) + Phosphate | periplasm | 3.1.3.27 | WP_018303167.1 | -
Cardiolipin synthase (periplasmic, n-C12:0) | 2 Phosphatidylglycerol (didodecanoyl, n-C12:0) <=> Cardiolipin (tetradodecanoyl, n-C12:0) + Glycerol | periplasm | - | WP_018302664.1 | -
Cardiolipin hydrolase (periplasm, n-C12:0) | Cardiolipin (tetradodecanoyl, n-C12:0) + H2O => H+ + 1,2-didodecanoyl-sn-glycerol 3-phosphate + Phosphatidylglycerol (didodecanoyl, n-C12:0) | periplasm | - | - | -
Phospholipase A2 (phosphatidate, n-C12:0) (periplasm) | H2O + 1,2-didodecanoyl-sn-glycerol 3-phosphate => 1-dodecanoyl-sn-glycerol 3-phosphate + Dodecanoate (n-C12:0) + H+ | periplasm | 3.1.1.4 | - | -
Lysophospholipase L1 (2-acylglycerophosphotidate, n-C12:0) (periplasm) | 1-dodecanoyl-sn-glycerol 3-phosphate + H2O => Dodecanoate (n-C12:0) + Glycerol 3-phosphate + H+ | periplasm | 3.1.1.5 | WP_081617171.1 | -
Cardiolipin synthase (periplasmic, n-C14:0) | 2 Phosphatidylglycerol (ditetradecanoyl, n-C14:0) <=> Cardiolipin (tetratetradecanoyl, n-C14:0) + Glycerol | periplasm | - | WP_018302664.1 | -
Cardiolipin hydrolase (periplasm, n-C14:0) | Cardiolipin (tetratetradecanoyl, n-C14:0) + H2O => H+ + 1,2-ditetradecanoyl-sn-glycerol 3-phosphate + Phosphatidylglycerol (ditetradecanoyl, n-C14:0) | periplasm | - | - | -
Phospholipase A2 (phosphatidate, n-C14:0) (periplasm) | H2O + 1,2-ditetradecanoyl-sn-glycerol 3-phosphate => 1-tetradecanoyl-sn-glycerol 3-phosphate + H+ + Tetradecanoate (n-C14:0) | periplasm | 3.1.1.4 | - | -
Lysophospholipase L1 (2-acylglycerophosphotidate, n-C14:0) (periplasm) | 1-tetradecanoyl-sn-glycerol 3-phosphate + H2O => Glycerol 3-phosphate + H+ + Tetradecanoate (n-C14:0) | periplasm | 3.1.1.5 | WP_081617171.1 | -
Cardiolipin synthase (periplasmic, n-C14:1) | 2 Phosphatidylglycerol (ditetradec-7-enoyl, n-C14:1) <=> Cardiolipin (tetratetradec-7-enoyl, n-C14:1) + Glycerol | periplasm | - | WP_018302664.1 | -
Cardiolipin hydrolase (periplasm, n-C14:1) | Cardiolipin (tetratetradec-7-enoyl, n-C14:1) + H2O => H+ + 1,2-ditetradec-7-enoyl-sn-glycerol 3-phosphate + Phosphatidylglycerol (ditetradec-7-enoyl, n-C14:1) | periplasm | - | - | -
Phospholipase A2 (phosphatidate, n-C14:1) (periplasm) | H2O + 1,2-ditetradec-7-enoyl-sn-glycerol 3-phosphate => 1-tetradec-7-enoyl-sn-glycerol 3-phosphate + H+ + Tetradecenoate (n-C14:1) | periplasm | 3.1.1.4 | - | -
Lysophospholipase L1 (2-acylglycerophosphotidate, n-C14:1) (periplasm) | 1-tetradec-7-enoyl-sn-glycerol 3-phosphate + H2O => Glycerol 3-phosphate + H+ + Tetradecenoate (n-C14:1) | periplasm | 3.1.1.5 | WP_081617171.1 | -
Cardiolipin synthase (periplasmic, n-C16:0) | 2 Phosphatidylglycerol (dihexadecanoyl, n-C16:0) <=> Cardiolipin (tetrahexadecanoyl, n-C16:0) + Glycerol | periplasm | - | WP_018302664.1 | -
Cardiolipin hydrolase (periplasm, n-C16:0) | Cardiolipin (tetrahexadecanoyl, n-C16:0) + H2O => H+ + 1,2-dihexadecanoyl-sn-glycerol 3-phosphate + Phosphatidylglycerol (dihexadecanoyl, n-C16:0) | periplasm | - | - | -
Phospholipase A2 (phosphatidate, n-C16:0) (periplasm) | H2O + 1,2-dihexadecanoyl-sn-glycerol 3-phosphate => 1-hexadecanoyl-sn-glycerol 3-phosphate + H+ + Hexadecanoate (n-C16:0) | periplasm | 3.1.1.4 | - | -
Lysophospholipase L1 (2-acylglycerophosphotidate, n-C16:0) (periplasm) | 1-hexadecanoyl-sn-glycerol 3-phosphate + H2O => Glycerol 3-phosphate + H+ + Hexadecanoate (n-C16:0) | periplasm | 3.1.1.5 | WP_081617171.1 | -
Cardiolipin synthase (periplasmic, n-C16:1) | 2 Phosphatidylglycerol (dihexadec-9-enoyl, n-C16:1) <=> Cardiolipin (tetrahexadec-9-enoyl, n-C16:1) + Glycerol | periplasm | - | WP_018302664.1 | -
Cardiolipin hydrolase (periplasm, n-C16:1) | Cardiolipin (tetrahexadec-9-enoyl, n-C16:1) + H2O => H+ + 1,2-dihexadec-9-enoyl-sn-glycerol 3-phosphate + Phosphatidylglycerol (dihexadec-9-enoyl, n-C16:1) | periplasm | - | - | -
Phospholipase A2 (phosphatidate, n-C16:1) (periplasm) | H2O + 1,2-dihexadec-9-enoyl-sn-glycerol 3-phosphate => 1-hexadec-9-enoyl-sn-glycerol 3-phosphate + H+ + Hexadecenoate (n-C16:1) | periplasm | - | - | -
Lysophospholipase L1 (2-acylglycerophosphotidate, n-C16:1) (periplasm) | 1-hexadec-9-enoyl-sn-glycerol 3-phosphate + H2O => Glycerol 3-phosphate + H+ + Hexadecenoate (n-C16:1) | periplasm | - | WP_081617171.1 | -
Cardiolipin synthase (periplasmic, n-C18:0) | 2 Phosphatidylglycerol (dioctadecanoyl, n-C18:0) <=> Cardiolipin (tetraoctadecanoyl, n-C18:0) + Glycerol | periplasm | - | WP_018302664.1 | -
Cardiolipin hydrolase (periplasm, n-C18:0) | Cardiolipin (tetraoctadecanoyl, n-C18:0) + H2O => H+ + 1,2-dioctadecanoyl-sn-glycerol 3-phosphate + Phosphatidylglycerol (dioctadecanoyl, n-C18:0) | periplasm | - | - | -
Phospholipase A2 (phosphatidate, n-C18:0) (periplasm) | H2O + 1,2-dioctadecanoyl-sn-glycerol 3-phosphate => 1-octadecanoyl-sn-glycerol 3-phosphate + H+ + Octadecanoate (n-C18:0) | periplasm | 3.1.1.4 | - | -
Lysophospholipase L1 (2-acylglycerophosphotidate, n-C18:0) (periplasm) | 1-octadecanoyl-sn-glycerol 3-phosphate + H2O => Glycerol 3-phosphate + H+ + Octadecanoate (n-C18:0) | periplasm | 3.1.1.5 | WP_081617171.1 | -
Cardiolipin synthase (periplasmic, n-C18:1) | 2 Phosphatidylglycerol (dioctadec-11-enoyl, n-C18:1) <=> Cardiolipin (tetraoctadec-11-enoyl, n-C18:1) + Glycerol | periplasm | - | WP_018302664.1 | -
Cardiolipin hydrolase (periplasm, n-C18:1) | Cardiolipin (tetraoctadec-11-enoyl, n-C18:1) + H2O => H+ + 1,2-dioctadec-11-enoyl-sn-glycerol 3-phosphate + Phosphatidylglycerol (dioctadec-11-enoyl, n-C18:1) | periplasm | - | - | -
Phospholipase A2 (phosphatidate, n-C18:1) (periplasm) | H2O + 1,2-dioctadec-11-enoyl-sn-glycerol 3-phosphate => 1-octadec-11-enoyl-sn-glycerol 3-phosphate + H+ + Octadecenoate (n-C18:1) | periplasm | - | - | -
Lysophospholipase L1 (2-acylglycerophosphotidate, n-C18:1) (periplasm) | 1-octadec-11-enoyl-sn-glycerol 3-phosphate + H2O => Glycerol 3-phosphate + H+ + Octadecenoate (n-C18:1) | periplasm | - | WP_081617171.1 | -
Phosphatidylglycerol phosphate phosphatase (periplasm, n-C14:0) | H2O + Phosphatidylglycerophosphate (ditetradecanoyl, n-C14:0) => Phosphatidylglycerol (ditetradecanoyl, n-C14:0) + Phosphate | periplasm | - | WP_018303167.1 | -
Phosphatidylglycerol phosphate phosphatase (periplasm, n-C14:1) | H2O + Phosphatidylglycerophosphate (ditetradec-7-enoyl, n-C14:1) => Phosphatidylglycerol (ditetradec-7-enoyl, n-C14:1) + Phosphate | periplasm | - | WP_018303167.1 | -
Phosphatidylglycerol phosphate phosphatase (periplasm, n-C16:0) | H2O + Phosphatidylglycerophosphate (dihexadecanoyl, n-C16:0) => Phosphatidylglycerol (dihexadecanoyl, n-C16:0) + Phosphate | periplasm | 3.1.3.27 | WP_018303167.1 | -
Phosphatidylglycerol phosphate phosphatase (periplasm, n-C16:1) | H2O + Phosphatidylglycerophosphate (dihexadec-9-enoyl, n-C16:1) => Phosphatidylglycerol (dihexadec-9-enoyl, n-C16:1) + Phosphate | periplasm | 3.1.3.27 | WP_018303167.1 | -
Phosphatidylglycerol phosphate phosphatase (periplasm, n-C18:0) | H2O + Phosphatidylglycerophosphate (dioctadecanoyl, n-C18:0) => Phosphatidylglycerol (dioctadecanoyl, n-C18:0) + Phosphate | periplasm | 3.1.3.27 | WP_018303167.1 | -
Phosphatidylglycerol phosphate phosphatase (periplasm, n-C18:1) | H2O + Phosphatidylglycerophosphate (dioctadec-11-enoyl, n-C18:1) => Phosphatidylglycerol (dioctadec-11-enoyl, n-C18:1) + Phosphate | periplasm | 3.1.3.27 | WP_018303167.1 | -
Phospholipase A1 (phosphatidylethanolamine, n-C12:0) (periplasm) | H2O + Phosphatidylethanolamine (didodecanoyl, n-C12:0) => 2-Acyl-sn-glycero-3-phosphoethanolamine (n-C12:0) + Dodecanoate (n-C12:0) + H+ | periplasm | - | - | -
Phospholipase A1 (phosphatidylethanolamine, n-C14:0) (periplasm) | H2O + Phosphatidylethanolamine (ditetradecanoyl, n-C14:0) => 2-Acyl-sn-glycero-3-phosphoethanolamine (n-C14:0) + H+ + Tetradecanoate (n-C14:0) | periplasm | - | - | -
Phospholipase A1 (phosphatidylethanolamine, n-C14:1) (periplasm) | H2O + Phosphatidylethanolamine (ditetradec-7-enoyl, n-C14:1) => 2-Acyl-sn-glycero-3-phosphoethanolamine (n-C14:1) + H+ + Tetradecenoate (n-C14:1) | periplasm | - | - | -
Phospholipase A1 (phosphatidylethanolamine, n-C16:0) (periplasm) | H2O + Phosphatidylethanolamine (dihexadecanoyl, n-C16:0) => 2-Acyl-sn-glycero-3-phosphoethanolamine (n-C16:0) + H+ + Hexadecanoate (n-C16:0) | periplasm | 3.1.1.32 | - | -
Phospholipase A1 (phosphatidylethanolamine, n-C16:1) (periplasm) | H2O + Phosphatidylethanolamine (dihexadec-9enoyl, n-C16:1) => 2-Acyl-sn-glycero-3-phosphoethanolamine (n-C16:1) + H+ + Hexadecenoate (n-C16:1) | periplasm | - | - | -
Phospholipase A1 (phosphatidylethanolamine, n-C18:0) (periplasm) | H2O + Phosphatidylethanolamine (dioctadecanoyl, n-C18:0) => 2-Acyl-sn-glycero-3-phosphoethanolamine (n-C18:0) + H+ + Octadecanoate (n-C18:0) | periplasm | 3.1.1.32 | - | -
Phospholipase A1 (phosphatidylethanolamine, n-C18:1) (periplasm) | H2O + Phosphatidylethanolamine (dioctadec-11-enoyl, n-C18:1) => 2-Acyl-sn-glycero-3-phosphoethanolamine (n-C18:1) + H+ + Octadecenoate (n-C18:1) | periplasm | - | - | -

Genes: WP_018301730.1, WP_018302083.1, WP_018301120.1, WP_018304099.1, WP_018301759.1, WP_018302664.1, WP_051081073.1, WP_018301729.1, WP_018302448.1, WP_018304258.1, WP_018304594.1, WP_018304350.1, WP_081617171.1, WP_018302481.1, WP_018303167.1, WP_026198552.1